One subsystem of AGORA2 Enterobacter cloacae ERR2221157, a genome-scale metabolic model of Enterobacter cloacae ERR2221157, version 2.01: 15 reactions and 17 genes.

1. 3-deoxy-D-arabino-heptulosonate 7-phosphate synthetase, EC 4.1.2.15
   D-Erythrose 4-phosphate + H2O + Phosphoenolpyruvate → 2-Dehydro-3-deoxy-D-arabino-heptonate 7-phosphate + phosphate  (cytosol)
   Genes: unknown genes and (ERR2221157.contigs.RAST.CDS.3308 or ERR2221157.contigs.RAST.CDS.791 or ERR2221157.contigs.RAST.CDS.1755)

2. 3-dehydroquinate synthase, EC 4.2.3.4
   2-Dehydro-3-deoxy-D-arabino-heptonate 7-phosphate → 3-Dehydroquinate + phosphate  (cytosol)
   Genes: ERR2221157.contigs.RAST.CDS.656

3. 3-dehydroquinate dehydratase, irreversible, EC 4.2.1.10
   3-Dehydroquinate → 3-Dehydroshikimate + H2O  (cytosol)
   Genes: ERR2221157.contigs.RAST.CDS.2537

4. shikimate dehydrogenase, EC 1.1.1.25
   3-Dehydroshikimate + H+ + NADPH ⇌ NADP+ + Shikimate  (cytosol)
   Genes: ERR2221157.contigs.RAST.CDS.103

5. shikimate kinase, EC 2.7.1.71
   ATP + Shikimate → ADP + H+ + Shikimate 5-phosphate  (cytosol)
   Genes: ERR2221157.contigs.RAST.CDS.655 or ERR2221157.contigs.RAST.CDS.3691

6. 3-phosphoshikimate 1-carboxyvinyltransferase, EC 2.5.1.19
   Phosphoenolpyruvate + Shikimate 5-phosphate ⇌ 5-O-(1-Carboxyvinyl)-3-phosphoshikimate + phosphate  (cytosol)
   Genes: ERR2221157.contigs.RAST.CDS.334

7. chorismate synthase, EC 4.2.3.5
   5-O-(1-Carboxyvinyl)-3-phosphoshikimate → chorismate + phosphate  (cytosol)
   Genes: ERR2221157.contigs.RAST.CDS.2333

8. chorismate mutase, EC 5.4.99.5
   chorismate → Prephenate  (cytosol)

9. L-arogenate:2-oxoglutarate aminotransferase, EC 2.6.1.57
   L-Arogenate + Oxaloacetate ⇌ L-aspartate + Prephenate  (cytosol)
   Genes: ERR2221157.contigs.RAST.CDS.1917

10. prephenate dehydratase, EC 4.2.1.51
   H+ + Prephenate → CO2 + H2O + keto-phenylpyruvate  (cytosol)
   Genes: ERR2221157.contigs.RAST.CDS.1758

11. Phenylalanine Transaminase, EC 2.6.1.1, 2.6.1.42, 2.6.1.5, 2.6.1.57, 2.6.1.58, 2.6.1.9
   2-Oxoglutarate + L-phenylalanine ⇌ L-glutamate + keto-phenylpyruvate  (cytosol)
   Genes: ERR2221157.contigs.RAST.CDS.1917 or (unknown gene and ERR2221157.contigs.RAST.CDS.1843)

12. Phenylpropanoate Dioxygenase, EC 1.14.12.19
   H+ + NADH + O2 + Phenylpropanoate → cis-3-(3-carboxyethyl)-3,5-cyclohexadiene-1,2-diol + NAD+  (cytosol)
   Genes: unknown gene and ERR2221157.contigs.RAST.CDS.2863

13. Quinate:pyrroloquinoline-quinone 5-oxidoreductase, EC 1.1.99.25
   Pyrroloquinoline-quinone + Quinate → 3-Dehydroquinate + Reduced pyrroloquinoline-quinone  (cytosol)
   Genes: ERR2221157.contigs.RAST.CDS.4468

14. Phenylacetaldehyde:NAD+ Oxidoreductase Phenylalanine Metabolism Styrene Degradation, EC 1.2.1.5
   H2O + NAD+ + phenylacetaldehyde → 2 H+ + NADH + phenylacetate  (cytosol)
   Genes: ERR2221157.contigs.RAST.CDS.4541

15. Phenylacetate Coenzyme A Ligase, EC 6.2.1.30
   ATP + CoA + phenylacetate → AMP + phenylacetyl-CoA(4-) + Diphosphate  (cytosol)
   Genes: ERR2221157.contigs.RAST.CDS.4527

Genes: ERR2221157.contigs.RAST.CDS.2333, ERR2221157.contigs.RAST.CDS.3308, ERR2221157.contigs.RAST.CDS.791, ERR2221157.contigs.RAST.CDS.1755, ERR2221157.contigs.RAST.CDS.656, ERR2221157.contigs.RAST.CDS.2537, ERR2221157.contigs.RAST.CDS.1917, ERR2221157.contigs.RAST.CDS.4527, ERR2221157.contigs.RAST.CDS.1843, ERR2221157.contigs.RAST.CDS.1758, ERR2221157.contigs.RAST.CDS.2863, ERR2221157.contigs.RAST.CDS.334, ERR2221157.contigs.RAST.CDS.4468, ERR2221157.contigs.RAST.CDS.103, ERR2221157.contigs.RAST.CDS.655, ERR2221157.contigs.RAST.CDS.3691, ERR2221157.contigs.RAST.CDS.4541

Subsystem: Phenylalanine metabolism